One subsystem of EMBL GEMs Streptomyces indicus CGMCC 4 5727, a genome-scale metabolic model of Streptomyces indicus CGMCC 4 5727: 156 reactions and 99 genes.
The model file names no subsystems; reactions are grouped by the subsystem or pathway that their identifiers have in BiGG, VMH, KEGG or MetaCyc, so a group may be only a fragment of its pathway.

1. 1,2 diacylglycerol transport via flipping (periplasm to cytoplasm, n-C12:0)
   1,2-Diacyl-sn-glycerol (didodecanoyl, n-C12:0) [periplasm] -> 1,2-Diacyl-sn-glycerol (didodecanoyl, n-C12:0) [cytosol]

2. 1,2 diacylglycerol transport via flipping (periplasm to cytoplasm, n-C14:0)
   1,2-Diacyl-sn-glycerol (ditetradecanoyl, n-C14:0) [periplasm] -> 1,2-Diacyl-sn-glycerol (ditetradecanoyl, n-C14:0) [cytosol]

3. 1,2 diacylglycerol transport via flipping (periplasm to cytoplasm, n-C14:1)
   1,2-Diacyl-sn-glycerol (ditetradec-7-enoyl, n-C14:1) [periplasm] -> 1,2-Diacyl-sn-glycerol (ditetradec-7-enoyl, n-C14:1) [cytosol]

4. 1,2 diacylglycerol transport via flipping (periplasm to cytoplasm, n-C16:0)
   1,2-Diacyl-sn-glycerol (dihexadecanoyl, n-C16:0) [periplasm] -> 1,2-Diacyl-sn-glycerol (dihexadecanoyl, n-C16:0) [cytosol]

5. 1,2 diacylglycerol transport via flipping (periplasm to cytoplasm, n-C16:1)
   1,2-Diacyl-sn-glycerol (dihexadec-9-enoyl, n-C16:1) [periplasm] -> 1,2-Diacyl-sn-glycerol (dihexadec-9-enoyl, n-C16:1) [cytosol]

6. 1,2 diacylglycerol transport via flipping (periplasm to cytoplasm, n-C18:0)
   1,2-Diacyl-sn-glycerol (dioctadecanoyl, n-C18:0) [periplasm] -> 1,2-Diacyl-sn-glycerol (dioctadecanoyl, n-C18:0) [cytosol]

7. 2-Acyl-sn-glycero-3-phosphoethanolamine (n-C12:0) transporter via facilitated diffusion (periplasm)
   2-Acyl-sn-glycero-3-phosphoethanolamine (n-C12:0) [periplasm] -> 2-Acyl-sn-glycero-3-phosphoethanolamine (n-C12:0) [cytosol]

8. 2-Acyl-sn-glycero-3-phosphoethanolamine (n-C14:0) transporter via facilitated diffusion (periplasm)
   2-Acyl-sn-glycero-3-phosphoethanolamine (n-C14:0) [periplasm] -> 2-Acyl-sn-glycero-3-phosphoethanolamine (n-C14:0) [cytosol]

9. 2-Acyl-sn-glycero-3-phosphoethanolamine (n-C14:1) transporter via facilitated diffusion (periplasm)
   2-Acyl-sn-glycero-3-phosphoethanolamine (n-C14:1) [periplasm] -> 2-Acyl-sn-glycero-3-phosphoethanolamine (n-C14:1) [cytosol]

10. 2-Acyl-sn-glycero-3-phosphoethanolamine (n-C16:0) transporter via facilitated diffusion (periplasm)
   2-Acyl-sn-glycero-3-phosphoethanolamine (n-C16:0) [periplasm] -> 2-Acyl-sn-glycero-3-phosphoethanolamine (n-C16:0) [cytosol]

11. 2-Acyl-sn-glycero-3-phosphoethanolamine (n-C16:1) transporter via facilitated diffusion (periplasm)
   2-Acyl-sn-glycero-3-phosphoethanolamine (n-C16:1) [periplasm] -> 2-Acyl-sn-glycero-3-phosphoethanolamine (n-C16:1) [cytosol]

12. 2-Acyl-sn-glycero-3-phosphoethanolamine (n-C18:0) transporter via facilitated diffusion (periplasm)
   2-Acyl-sn-glycero-3-phosphoethanolamine (n-C18:0) [periplasm] -> 2-Acyl-sn-glycero-3-phosphoethanolamine (n-C18:0) [cytosol]

13. 2-Acyl-sn-glycero-3-phosphoethanolamine (n-C18:1) transporter via facilitated diffusion (periplasm)
   2-Acyl-sn-glycero-3-phosphoethanolamine (n-C18:1) [periplasm] -> 2-Acyl-sn-glycero-3-phosphoethanolamine (n-C18:1) [cytosol]

14. 2-Acyl-sn-glycero-3-phosphoglycerol (n-C12:0) transporter via facilitated diffusion (periplasm)
   2-Acyl-sn-glycero-3-phosphoglycerol (n-C12:0) [periplasm] -> 2-Acyl-sn-glycero-3-phosphoglycerol (n-C12:0) [cytosol]

15. 2-Acyl-sn-glycero-3-phosphoglycerol (n-C14:0) transporter via facilitated diffusion (periplasm)
   2-Acyl-sn-glycero-3-phosphoglycerol (n-C14:0) [periplasm] -> 2-Acyl-sn-glycero-3-phosphoglycerol (n-C14:0) [cytosol]

16. 2-Acyl-sn-glycero-3-phosphoglycerol (n-C14:1) transporter via facilitated diffusion (periplasm)
   2-Acyl-sn-glycero-3-phosphoglycerol (n-C14:1) [periplasm] -> 2-Acyl-sn-glycero-3-phosphoglycerol (n-C14:1) [cytosol]

17. 2-Acyl-sn-glycero-3-phosphoglycerol (n-C16:0) transporter via facilitated diffusion (periplasm)
   2-Acyl-sn-glycero-3-phosphoglycerol (n-C16:0) [periplasm] -> 2-Acyl-sn-glycero-3-phosphoglycerol (n-C16:0) [cytosol]

18. 2-Acyl-sn-glycero-3-phosphoglycerol (n-C16:1) transporter via facilitated diffusion (periplasm)
   2-Acyl-sn-glycero-3-phosphoglycerol (n-C16:1) [periplasm] -> 2-Acyl-sn-glycero-3-phosphoglycerol (n-C16:1) [cytosol]

19. 2-Acyl-sn-glycero-3-phosphoglycerol (n-C18:0) transporter via facilitated diffusion (periplasm)
   2-Acyl-sn-glycero-3-phosphoglycerol (n-C18:0) [periplasm] -> 2-Acyl-sn-glycero-3-phosphoglycerol (n-C18:0) [cytosol]

20. 2-Acyl-sn-glycero-3-phosphoglycerol (n-C18:1) transporter via facilitated diffusion (periplasm)
   2-Acyl-sn-glycero-3-phosphoglycerol (n-C18:1) [periplasm] -> 2-Acyl-sn-glycero-3-phosphoglycerol (n-C18:1) [cytosol]

21. 2DHGLCNkt tpp
   H+ [periplasm] + 2-Dehydro-D-gluconate [periplasm] -> H+ [cytosol] + 2-Dehydro-D-gluconate [cytosol]

22. 4-hydroxybenzoaldehyde transport in via proton symport  (periplasm)
   H+ [periplasm] + 4-Hydroxybenzaldehyde [periplasm] -> H+ [cytosol] + 4-Hydroxybenzaldehyde [cytosol]

23. 4 hydroxyphenylacetate transport in via proton symport periplasm
   H+ [periplasm] + 4-Hydroxyphenylacetate [periplasm] -> H+ [cytosol] + 4-Hydroxyphenylacetate [cytosol]
   Genes: WP_093607795.1 or WP_093610866.1

24. Acetate reversible transport via proton symport (periplasm)
   Acetate [periplasm] + H+ [periplasm] <-> Acetate [cytosol] + H+ [cytosol]
   Genes: WP_093606986.1

25. Na+/Acetate symport (periplasm)
   Acetate [periplasm] + Sodium [periplasm] <-> Acetate [cytosol] + Sodium [cytosol]
   Genes: WP_093606986.1

26. Adenine transport via proton symport (reversible) (periplasm)
   Adenine [periplasm] + H+ [periplasm] <-> Adenine [cytosol] + H+ [cytosol]
   Genes: WP_093616796.1

27. Adenosine transport in via proton symport (periplasm)
   Adenosine [periplasm] + H+ [periplasm] <-> Adenosine [cytosol] + H+ [cytosol]

28. D-alanyl-D-alanine (DalaDala) transport via ABC system (periplasm)
   ATP [cytosol] + H2O [cytosol] + D-Alanyl-D-alanine [periplasm] -> ADP [cytosol] + D-Alanyl-D-alanine [cytosol] + H+ [cytosol] + Phosphate [cytosol]
   Genes: (WP_093606693.1 and WP_093607845.1 and WP_093608036.1 and WP_093615129.1 and WP_093615141.1) or (WP_093606693.1 and WP_093608036.1 and WP_093608037.1 and WP_093615129.1 and WP_093615141.1) or (WP_093606693.1 and WP_093608036.1 and WP_093608037.1 and WP_093615139.1 and WP_093615141.1)

29. L-alanine transport in via proton symport (periplasm)
   L-Alanine [periplasm] + H+ [periplasm] -> L-Alanine [cytosol] + H+ [cytosol]
   Genes: WP_093606826.1

30. Allantoin transport in via proton symport (periplasm)
   Allantoin [periplasm] + H+ [periplasm] <-> Allantoin [cytosol] + H+ [cytosol]
   Genes: WP_093610345.1

31. L-arabinose transport via proton antiport (periplasm)
   L-Arabinose [cytosol] + H+ [periplasm] -> H+ [cytosol] + L-Arabinose [periplasm]
   Genes: WP_093607684.1 or WP_093614346.1

32. L-ascorbate transport via PEP:Pyr PTS (periplasm)
   Phosphoenolpyruvate [cytosol] + L-Ascorbate [periplasm] -> L-ascorbate-6-phosphate [cytosol] + Pyruvate [cytosol]

33. Pyruvate reversible transport via proton symport (periplasm)
   H+ [periplasm] + Pyruvate [periplasm] <-> H+ [cytosol] + Pyruvate [cytosol]
   Genes: WP_093606986.1

34. L-asparagine reversible transport via proton symport (periplasm)
   L-Asparagine [periplasm] + H+ [periplasm] <-> L-Asparagine [cytosol] + H+ [cytosol]
   Genes: WP_093607107.1

35. Arsenite transporter via sodium antiport (periplasm)
   Arsenite [cytosol] + Sodium [periplasm] -> Sodium [cytosol] + Arsenite [periplasm]
   Genes: WP_093612286.1

36. Arsenite efflux via ATP hydrolysis (periplasm), EC 3.6.3.16
   Arsenite [cytosol] + ATP [cytosol] + H2O [cytosol] -> ADP [cytosol] + H+ [cytosol] + Phosphate [cytosol] + Arsenite [periplasm]
   Genes: WP_093616913.1

37. Beta-alanine transport in via proton symport (periplasm)
   Beta-Alanine [periplasm] + H+ [periplasm] -> Beta-Alanine [cytosol] + H+ [cytosol]
   Genes: WP_093606826.1

38. Butanesulfonate transport via ABC system (periplasm)
   ATP [cytosol] + H2O [cytosol] + Butanesulfonate [periplasm] -> ADP [cytosol] + Butanesulfonate [cytosol] + H+ [cytosol] + Phosphate [cytosol]
   Genes: (WP_093607621.1 and WP_093607622.1 and WP_093607623.1) or (WP_093607752.1 and WP_093613367.1 and WP_093615233.1)

39. Butyrate transport via proton symport, reversible (periplasm)
   Butyrate (n-C4:0) [periplasm] + H+ [periplasm] <-> Butyrate (n-C4:0) [cytosol] + H+ [cytosol]
   Genes: WP_093606986.1

40. Butyrate transport via sodium symport (periplasm)
   Butyrate (n-C4:0) [periplasm] + Sodium [periplasm] -> Butyrate (n-C4:0) [cytosol] + Sodium [cytosol]
   Genes: WP_093606986.1

41. Benzyl alcohol transport in via proton symport (periplasm)
   H+ [periplasm] + Benzyl alcohol [periplasm] -> H+ [cytosol] + Benzyl alcohol [cytosol]

42. Benzoate transport in via proton symport (periplasm)
   H+ [periplasm] + Benzoate [periplasm] -> H+ [cytosol] + Benzoate [cytosol]
   Genes: WP_093606656.1

43. Calcium transport via ABC system (periplasm), EC 3.6.3.8
   ATP [cytosol] + H2O [cytosol] + Calcium [periplasm] -> ADP [cytosol] + Calcium [cytosol] + H+ [cytosol] + Phosphate [cytosol]
   Genes: WP_093616800.1

44. L-Cysteinylglycine (Cys-Gly) transport via ABC system (periplasm)
   ATP [cytosol] + H2O [cytosol] + Cys-Gly [periplasm] -> ADP [cytosol] + Cys-Gly [cytosol] + H+ [cytosol] + Phosphate [cytosol]
   Genes: (WP_093606693.1 and WP_093607845.1 and WP_093608036.1 and WP_093615129.1 and WP_093615141.1) or (WP_093606693.1 and WP_093608036.1 and WP_093608037.1 and WP_093615129.1 and WP_093615141.1) or (WP_093606693.1 and WP_093608036.1 and WP_093608037.1 and WP_093615139.1 and WP_093615141.1)

45. Choline transport via ABC system (periplasm)
   ATP [cytosol] + H2O [cytosol] + Choline [periplasm] -> ADP [cytosol] + Choline [cytosol] + H+ [cytosol] + Phosphate [cytosol]
   Genes: WP_093612204.1 and WP_093613473.1 and WP_093613477.1

46. Chitobiose transport via PEP:Pyr PTS (periplasm)
   Phosphoenolpyruvate [cytosol] + N,N'-diacetylchitobiose [periplasm] -> Diacetylchitobiose-6-phosphate [cytosol] + Pyruvate [cytosol]
   Genes: WP_093608377.1

47. CO2 transporter via diffusion (periplasm)
   CO2 [periplasm] <-> CO2 [cytosol]
   Genes: none (spontaneous)

48. L-carnitine transport via ABC system (periplasm)
   ATP [cytosol] + H2O [cytosol] + L-Carnitine [periplasm] -> ADP [cytosol] + L-Carnitine [cytosol] + H+ [cytosol] + Phosphate [cytosol]
   Genes: WP_093612204.1 and WP_093613473.1 and WP_093613477.1

49. L-carnitine outward transport (H+ antiport)
   L-Carnitine [periplasm] + H+ [periplasm] <-> L-Carnitine [cytosol] + H+ [cytosol]
   Genes: WP_093609771.1

50. D-carnitine outward transport (H+ antiport)
   D-Carnitine [periplasm] + H+ [periplasm] <-> D-Carnitine [cytosol] + H+ [cytosol]
   Genes: WP_093609771.1

51. Crotonobetaine transport via ABC system (periplasm)
   ATP [cytosol] + H2O [cytosol] + Crotonobetaine [periplasm] -> ADP [cytosol] + Crotonobetaine [cytosol] + H+ [cytosol] + Phosphate [cytosol]

52. Cronobetaine outward transport (H+ antiport)
   Crotonobetaine [periplasm] + H+ [periplasm] <-> Crotonobetaine [cytosol] + H+ [cytosol]
   Genes: WP_093609771.1

53. D-alanine transport in via proton symport (periplasm)
   D-Alanine [periplasm] + H+ [periplasm] -> D-Alanine [cytosol] + H+ [cytosol]
   Genes: WP_093606826.1

54. D-arabinose transport via proton antiport (periplasm)
   H+ [periplasm] + D Arabinose [cytosol] -> H+ [cytosol] + D Arabinose [periplasm]
   Genes: WP_093614346.1 or WP_093616361.1

55. D-serine transport in via proton symport (periplasm)
   H+ [periplasm] + D-Serine [periplasm] -> H+ [cytosol] + D-Serine [cytosol]
   Genes: WP_093606826.1

56. Ethanesulfonate transport via ABC system (periplasm)
   ATP [cytosol] + H2O [cytosol] + Ethanesulfonate [periplasm] -> ADP [cytosol] + Ethanesulfonate [cytosol] + H+ [cytosol] + Phosphate [cytosol]
   Genes: (WP_093607621.1 and WP_093607622.1 and WP_093607623.1) or (WP_093607752.1 and WP_093613367.1 and WP_093615233.1) or (WP_093615546.1 and WP_093615548.1 and WP_093615550.1)

57. Ethanol reversible transport via diffusion (periplasm)
   Ethanol [periplasm] <-> Ethanol [cytosol]
   Genes: none (spontaneous)

58. Iron (II) transport via ABC system (GTP) (periplasm)
   GTP [cytosol] + H2O [cytosol] + Fe2+ [periplasm] -> Fe2+ [cytosol] + GDP [cytosol] + H+ [cytosol] + Phosphate [cytosol]
   Genes: WP_093613105.1

59. Iron (III) transport via ABC system (GTP) (periplasm)
   GTP [cytosol] + H2O [cytosol] + Fe3+ [periplasm] -> Fe3+ [cytosol] + GDP [cytosol] + H+ [cytosol] + Phosphate [cytosol]
   Genes: WP_093613105.1

60. Enterochelin transport2 via ABC system periplasm
   ATP [cytosol] + Enterochelin [cytosol] + H2O [cytosol] -> ADP [cytosol] + H+ [cytosol] + Phosphate [cytosol] + Enterochelin [periplasm]
   Genes: WP_093615355.1

61. Enterochelin transport (secretion)
   Enterochelin [cytosol] + H+ [periplasm] -> H+ [cytosol] + Enterochelin [periplasm]
   Genes: WP_093609292.1 or WP_093612834.1

62. D-galactose transport via ABC system (periplasm), EC 3.6.3.17
   ATP [cytosol] + H2O [cytosol] + D-Galactose [periplasm] -> ADP [cytosol] + D-Galactose [cytosol] + H+ [cytosol] + Phosphate [cytosol]
   Genes: (WP_093607418.1 and WP_093607419.1 and WP_093607420.1 and WP_093607421.1) or (WP_093607418.1 and WP_093607420.1 and WP_093607421.1 and WP_093611096.1)

63. D-galactose transport in via proton symport (periplasm)
   D-Galactose [periplasm] + H+ [periplasm] -> D-Galactose [cytosol] + H+ [cytosol]
   Genes: WP_093617806.1

64. D-gluconate transport via proton symport, reversible (periplasm)
   D-Gluconate [periplasm] + H+ [periplasm] <-> D-Gluconate [cytosol] + H+ [cytosol]
   Genes: WP_093610918.1 or WP_093611714.1

65. D-glucose transport in via proton symport (periplasm)
   D-Glucose [periplasm] + H+ [periplasm] -> D-Glucose [cytosol] + H+ [cytosol]
   Genes: WP_093608332.1 or WP_093617806.1

66. Glycine betaine transport via ABC system (periplasm)
   ATP [cytosol] + H2O [cytosol] + Glycine betaine [periplasm] -> ADP [cytosol] + Glycine betaine [cytosol] + H+ [cytosol] + Phosphate [cytosol]
   Genes: WP_093612204.1 and WP_093613473.1 and WP_093613477.1

67. Glycine betaine transport via proton symport (periplasm)
   Glycine betaine [periplasm] + H+ [periplasm] -> Glycine betaine [cytosol] + H+ [cytosol]
   Genes: WP_093609771.1

68. Glycerol-3-phosphate : phosphate antiporter (periplasm)
   Phosphate [cytosol] + Glycerol 3-phosphate [periplasm] -> Glycerol 3-phosphate [cytosol] + Phosphate [periplasm]

69. Glycerol transport via channel (periplasm)
   Glycerol [cytosol] <-> Glycerol [periplasm]
   Genes: WP_093614291.1 (can also be spontaneous)

70. Glycine transport in via proton symport (periplasm)
   Glycine [periplasm] + H+ [periplasm] -> Glycine [cytosol] + H+ [cytosol]
   Genes: WP_093606826.1

71. Guanosine transport in via proton symport (periplasm)
   Guanosine [periplasm] + H+ [periplasm] -> Guanosine [cytosol] + H+ [cytosol]

72. Guanine transport in via proton symport (periplasm)
   Guanine [periplasm] + H+ [periplasm] -> Guanine [cytosol] + H+ [cytosol]
   Genes: WP_093607580.1

73. H2O transport via diffusion (periplasm)
   H2O [periplasm] <-> H2O [cytosol]
   Genes: none (spontaneous)

74. Hexanoate transport via proton symport, reversible (periplasm)
   H+ [periplasm] + Hexanoate (n-C6:0) [periplasm] <-> H+ [cytosol] + Hexanoate (n-C6:0) [cytosol]

75. L-histidine transport via ABC system (periplasm), EC 3.6.3.21
   ATP [cytosol] + H2O [cytosol] + L-Histidine [periplasm] -> ADP [cytosol] + H+ [cytosol] + L-Histidine [cytosol] + Phosphate [cytosol]
   Genes: WP_093607484.1 and WP_093608373.1

76. L-histidine reversible transport via proton symport (periplasm)
   H+ [periplasm] + L-Histidine [periplasm] <-> H+ [cytosol] + L-Histidine [cytosol]
   Genes: WP_093606826.1

77. 3-(3-hydroxyphenyl)propionate transport via proton symport, reversible (periplasm)
   3-(3-hydroxy-phenyl)propionate [periplasm] + H+ [periplasm] <-> 3-(3-hydroxy-phenyl)propionate [cytosol] + H+ [cytosol]
   Genes: WP_093612980.1 or WP_093618269.1

78. Hypoxanthine transport in via proton symport (periplasm)
   H+ [periplasm] + Hypoxanthine [periplasm] -> H+ [cytosol] + Hypoxanthine [cytosol]
   Genes: WP_093607580.1

79. L-isoleucine transport via ABC system (periplasm)
   ATP [cytosol] + H2O [cytosol] + L-Isoleucine [periplasm] -> ADP [cytosol] + H+ [cytosol] + L-Isoleucine [cytosol] + Phosphate [cytosol]
   Genes: (WP_093607322.1 and WP_093607323.1 and WP_093607324.1 and WP_093609837.1 and WP_093609839.1) or (WP_093607326.1 and WP_093609839.1 and WP_093609841.1 and WP_093609843.1 and WP_093610020.1)

80. Isethionate transport via ABC system (periplasm)
   ATP [cytosol] + H2O [cytosol] + Isethionic acid [periplasm] -> ADP [cytosol] + H+ [cytosol] + Isethionic acid [cytosol] + Phosphate [cytosol]
   Genes: (WP_093607621.1 and WP_093607622.1 and WP_093607623.1) or (WP_093607752.1 and WP_093613367.1 and WP_093615233.1) or (WP_093615546.1 and WP_093615548.1 and WP_093615550.1)

81. Lactose transport via proton aniport (periplasm)
   Lactose [cytosol] + H+ [periplasm] -> H+ [cytosol] + Lactose [periplasm]
   Genes: WP_093607684.1 or WP_093614346.1

82. L-cysteate transport via ABC system (periplasm)
   ATP [cytosol] + H2O [cytosol] + L-Cysteate [periplasm] -> ADP [cytosol] + H+ [cytosol] + Phosphate [cytosol] + L-Cysteate [cytosol]
   Genes: (WP_093607621.1 and WP_093607622.1 and WP_093607623.1) or (WP_093607752.1 and WP_093613367.1 and WP_093615233.1)

83. L-leucine transport via ABC system (periplasm)
   ATP [cytosol] + H2O [cytosol] + L-Leucine [periplasm] -> ADP [cytosol] + H+ [cytosol] + L-Leucine [cytosol] + Phosphate [cytosol]
   Genes: (WP_093607322.1 and WP_093607323.1 and WP_093607324.1 and WP_093609837.1 and WP_093609839.1) or (WP_093607326.1 and WP_093609839.1 and WP_093609841.1 and WP_093609843.1 and WP_093610020.1)

84. Methanol reversible transport via diffusion (periplasm)
   Methanol [periplasm] <-> Methanol [cytosol]
   Genes: none (spontaneous)

85. Methanesulfonate transport via ABC system (periplasm)
   ATP [cytosol] + H2O [cytosol] + Methanesulfonate [periplasm] -> ADP [cytosol] + H+ [cytosol] + Methanesulfonate [cytosol] + Phosphate [cytosol]
   Genes: (WP_093607621.1 and WP_093607622.1 and WP_093607623.1) or (WP_093607752.1 and WP_093613367.1 and WP_093615233.1) or (WP_093615546.1 and WP_093615548.1 and WP_093615550.1)

86. Oxalate:Formate antiporter (periplasm)
   Formate [cytosol] + Oxalate [periplasm] <-> Oxalate [cytosol] + Formate [periplasm]
   Genes: WP_093607205.1

87. Phosphatidate transport via ABC system (n-C12:0, periplasm)
   ATP [cytosol] + H2O [cytosol] + 1,2-didodecanoyl-sn-glycerol 3-phosphate [cytosol] -> ADP [cytosol] + H+ [cytosol] + Phosphate [cytosol] + 1,2-didodecanoyl-sn-glycerol 3-phosphate [periplasm]
   Genes: WP_093606782.1 or WP_093612846.1

88. Phosphatidate transport via ABC system (n-C14:0, periplasm)
   ATP [cytosol] + H2O [cytosol] + 1,2-ditetradecanoyl-sn-glycerol 3-phosphate [cytosol] -> ADP [cytosol] + H+ [cytosol] + Phosphate [cytosol] + 1,2-ditetradecanoyl-sn-glycerol 3-phosphate [periplasm]
   Genes: WP_093606782.1 or WP_093612846.1

89. Phosphatidate transport via ABC system (n-C16:1, periplasm)
   ATP [cytosol] + H2O [cytosol] + 1,2-dihexadec-9-enoyl-sn-glycerol 3-phosphate [cytosol] -> ADP [cytosol] + H+ [cytosol] + Phosphate [cytosol] + 1,2-dihexadec-9-enoyl-sn-glycerol 3-phosphate [periplasm]
   Genes: WP_093606782.1 or WP_093612846.1

90. Phosphatidate transport via ABC system (n-C18:0, periplasm)
   ATP [cytosol] + H2O [cytosol] + 1,2-dioctadecanoyl-sn-glycerol 3-phosphate [cytosol] -> ADP [cytosol] + H+ [cytosol] + Phosphate [cytosol] + 1,2-dioctadecanoyl-sn-glycerol 3-phosphate [periplasm]
   Genes: WP_093606782.1 or WP_093612846.1

91. Phenylacetic acid transport via sodium symport MSF
   Sodium [periplasm] + Phenylacetic acid [periplasm] <-> Sodium [cytosol] + Phenylacetic acid [cytosol]

92. Phosphatidylethanolamine transport via ABC system (n-C12:0, periplasm)
   ATP [cytosol] + H2O [cytosol] + Phosphatidylethanolamine (didodecanoyl, n-C12:0) [cytosol] -> ADP [cytosol] + H+ [cytosol] + Phosphate [cytosol] + Phosphatidylethanolamine (didodecanoyl, n-C12:0) [periplasm]
   Genes: WP_093606782.1 or WP_093607025.1 or WP_093612846.1

93. Phosphatidylethanolamine transport via ABC system (n-C14:0, periplasm)
   ATP [cytosol] + H2O [cytosol] + Phosphatidylethanolamine (ditetradecanoyl, n-C14:0) [cytosol] -> ADP [cytosol] + H+ [cytosol] + Phosphate [cytosol] + Phosphatidylethanolamine (ditetradecanoyl, n-C14:0) [periplasm]
   Genes: WP_093606782.1 or WP_093612846.1

94. Phosphatidylethanolamine transport via ABC system (n-C14:1, periplasm)
   ATP [cytosol] + H2O [cytosol] + Phosphatidylethanolamine (ditetradec-7-enoyl, n-C14:1) [cytosol] -> ADP [cytosol] + H+ [cytosol] + Phosphate [cytosol] + Phosphatidylethanolamine (ditetradec-7-enoyl, n-C14:1) [periplasm]
   Genes: WP_093606782.1 or WP_093612846.1

95. Phosphatidylethanolamine transport via ABC system (n-C16:0, periplasm)
   ATP [cytosol] + H2O [cytosol] + Phosphatidylethanolamine (dihexadecanoyl, n-C16:0) [cytosol] -> ADP [cytosol] + H+ [cytosol] + Phosphate [cytosol] + Phosphatidylethanolamine (dihexadecanoyl, n-C16:0) [periplasm]
   Genes: WP_093606782.1 or WP_093607025.1 or WP_093612846.1

96. Phosphatidylethanolamine transport via ABC system (n-C16:1, periplasm)
   ATP [cytosol] + H2O [cytosol] + Phosphatidylethanolamine (dihexadec-9enoyl, n-C16:1) [cytosol] -> ADP [cytosol] + H+ [cytosol] + Phosphate [cytosol] + Phosphatidylethanolamine (dihexadec-9enoyl, n-C16:1) [periplasm]
   Genes: WP_093606782.1 or WP_093607025.1 or WP_093612846.1

97. Phosphatidylethanolamine transport via ABC system (n-C18:0, periplasm)
   ATP [cytosol] + H2O [cytosol] + Phosphatidylethanolamine (dioctadecanoyl, n-C18:0) [cytosol] -> ADP [cytosol] + H+ [cytosol] + Phosphate [cytosol] + Phosphatidylethanolamine (dioctadecanoyl, n-C18:0) [periplasm]
   Genes: WP_093606782.1 or WP_093607025.1 or WP_093612846.1

98. Phosphatidylethanolamine transport via ABC system (n-C18:1, periplasm)
   ATP [cytosol] + H2O [cytosol] + Phosphatidylethanolamine (dioctadec-11-enoyl, n-C18:1) [cytosol] -> ADP [cytosol] + H+ [cytosol] + Phosphate [cytosol] + Phosphatidylethanolamine (dioctadec-11-enoyl, n-C18:1) [periplasm]
   Genes: WP_093606782.1 or WP_093607025.1 or WP_093612846.1

99. Phosphatidylglycerol transport via ABC system (n-C12:0, periplasm)
   ATP [cytosol] + H2O [cytosol] + Phosphatidylglycerol (didodecanoyl, n-C12:0) [cytosol] -> ADP [cytosol] + H+ [cytosol] + Phosphate [cytosol] + Phosphatidylglycerol (didodecanoyl, n-C12:0) [periplasm]
   Genes: WP_093606782.1 or WP_093612846.1

100. Phosphatidylglycerol transport via ABC system (n-C14:0, periplasm)
   ATP [cytosol] + H2O [cytosol] + Phosphatidylglycerol (ditetradecanoyl, n-C14:0) [cytosol] -> ADP [cytosol] + H+ [cytosol] + Phosphate [cytosol] + Phosphatidylglycerol (ditetradecanoyl, n-C14:0) [periplasm]
   Genes: WP_093606782.1 or WP_093612846.1

101. Phosphatidylglycerol transport via ABC system (n-C14:1, periplasm)
   ATP [cytosol] + H2O [cytosol] + Phosphatidylglycerol (ditetradec-7-enoyl, n-C14:1) [cytosol] -> ADP [cytosol] + H+ [cytosol] + Phosphate [cytosol] + Phosphatidylglycerol (ditetradec-7-enoyl, n-C14:1) [periplasm]
   Genes: WP_093606782.1 or WP_093612846.1

102. Phosphatidylglycerol transport via ABC system (n-C16:0, periplasm)
   ATP [cytosol] + H2O [cytosol] + Phosphatidylglycerol (dihexadecanoyl, n-C16:0) [cytosol] -> ADP [cytosol] + H+ [cytosol] + Phosphate [cytosol] + Phosphatidylglycerol (dihexadecanoyl, n-C16:0) [periplasm]
   Genes: WP_093606782.1 or WP_093612846.1

103. Phosphatidylglycerol transport via ABC system (n-C16:1, periplasm)
   ATP [cytosol] + H2O [cytosol] + Phosphatidylglycerol (dihexadec-9-enoyl, n-C16:1) [cytosol] -> ADP [cytosol] + H+ [cytosol] + Phosphate [cytosol] + Phosphatidylglycerol (dihexadec-9-enoyl, n-C16:1) [periplasm]
   Genes: WP_093606782.1 or WP_093612846.1

104. Phosphatidylglycerol transport via ABC system (n-C18:0, periplasm)
   ATP [cytosol] + H2O [cytosol] + Phosphatidylglycerol (dioctadecanoyl, n-C18:0) [cytosol] -> ADP [cytosol] + H+ [cytosol] + Phosphate [cytosol] + Phosphatidylglycerol (dioctadecanoyl, n-C18:0) [periplasm]
   Genes: WP_093606782.1 or WP_093612846.1

105. Phosphatidylglycerol transport via ABC system (n-C18:1, periplasm)
   ATP [cytosol] + H2O [cytosol] + Phosphatidylglycerol (dioctadec-11-enoyl, n-C18:1) [cytosol] -> ADP [cytosol] + H+ [cytosol] + Phosphate [cytosol] + Phosphatidylglycerol (dioctadec-11-enoyl, n-C18:1) [periplasm]
   Genes: WP_093606782.1 or WP_093612846.1

106. Phosphatidylglycerophosphate transport via ABC system (n-C12:0, periplasm)
   ATP [cytosol] + H2O [cytosol] + Phosphatidylglycerophosphate (didodecanoyl, n-C12:0) [cytosol] -> ADP [cytosol] + H+ [cytosol] + Phosphate [cytosol] + Phosphatidylglycerophosphate (didodecanoyl, n-C12:0) [periplasm]
   Genes: WP_093606782.1 or WP_093607025.1 or WP_093612846.1

107. Phosphatidylglycerophosphate transport via ABC system (n-C14:0, periplasm)
   ATP [cytosol] + H2O [cytosol] + Phosphatidylglycerophosphate (ditetradecanoyl, n-C14:0) [cytosol] -> ADP [cytosol] + H+ [cytosol] + Phosphate [cytosol] + Phosphatidylglycerophosphate (ditetradecanoyl, n-C14:0) [periplasm]
   Genes: WP_093606782.1 or WP_093612846.1

108. Phosphatidylglycerophosphate transport via ABC system (n-C14:1, periplasm)
   ATP [cytosol] + H2O [cytosol] + Phosphatidylglycerophosphate (ditetradec-7-enoyl, n-C14:1) [cytosol] -> ADP [cytosol] + H+ [cytosol] + Phosphate [cytosol] + Phosphatidylglycerophosphate (ditetradec-7-enoyl, n-C14:1) [periplasm]
   Genes: WP_093606782.1 or WP_093612846.1

109. Phosphatidylglycerophosphate transport via ABC system (n-C16:0, periplasm)
   ATP [cytosol] + H2O [cytosol] + Phosphatidylglycerophosphate (dihexadecanoyl, n-C16:0) [cytosol] -> ADP [cytosol] + H+ [cytosol] + Phosphate [cytosol] + Phosphatidylglycerophosphate (dihexadecanoyl, n-C16:0) [periplasm]
   Genes: WP_093606782.1 or WP_093607025.1 or WP_093612846.1

110. Phosphatidylglycerophosphate transport via ABC system (n-C18:1, periplasm)
   ATP [cytosol] + H2O [cytosol] + Phosphatidylglycerophosphate (dioctadec-11-enoyl, n-C18:1) [cytosol] -> ADP [cytosol] + H+ [cytosol] + Phosphate [cytosol] + Phosphatidylglycerophosphate (dioctadec-11-enoyl, n-C18:1) [periplasm]
   Genes: WP_093606782.1 or WP_093607025.1 or WP_093612846.1

111. Protoheme transport via ABC system (periplasm), EC 3.6.3.41
   ATP [cytosol] + H2O [cytosol] + Protoheme [cytosol] -> ADP [cytosol] + H+ [cytosol] + Phosphate [cytosol] + Protoheme [periplasm]

112. L-phenylalanine reversible transport via proton symport (periplasm)
   H+ [periplasm] + L-Phenylalanine [periplasm] <-> H+ [cytosol] + L-Phenylalanine [cytosol]
   Genes: WP_093606826.1

113. Inorganic diphosphatase (one proton translocation) (periplasm), EC 3.6.1.1
   H2O [cytosol] + Diphosphate [cytosol] -> 2 Phosphate [cytosol] + H+ [periplasm]
   Genes: WP_093612103.1

114. H+/Propionate symporter (periplasm)
   H+ [periplasm] + Propionate (n-C3:0) [periplasm] -> H+ [cytosol] + Propionate (n-C3:0) [cytosol]
   Genes: WP_093606986.1

115. Na+/Propionate symporter (periplasm)
   Sodium [periplasm] + Propionate (n-C3:0) [periplasm] -> Sodium [cytosol] + Propionate (n-C3:0) [cytosol]
   Genes: WP_093606986.1

116. L-proline transport via ABC system (periplasm)
   ATP [cytosol] + H2O [cytosol] + L-Proline [periplasm] -> ADP [cytosol] + H+ [cytosol] + Phosphate [cytosol] + L-Proline [cytosol]
   Genes: WP_093612204.1 and WP_093613473.1 and WP_093613477.1

117. L-proline reversible transport via proton symport (periplasm)
   H+ [periplasm] + L-Proline [periplasm] <-> H+ [cytosol] + L-Proline [cytosol]
   Genes: WP_093606826.1 or WP_093609771.1

118. L-Prolinylglycine (Pro-Gly) transport via ABC system (periplasm)
   ATP [cytosol] + H2O [cytosol] + L-Prolinylglycine [periplasm] -> ADP [cytosol] + H+ [cytosol] + Phosphate [cytosol] + L-Prolinylglycine [cytosol]
   Genes: (WP_093606693.1 and WP_093607845.1 and WP_093608036.1 and WP_093615129.1 and WP_093615141.1) or (WP_093606693.1 and WP_093608036.1 and WP_093608037.1 and WP_093615129.1 and WP_093615141.1) or (WP_093606693.1 and WP_093608036.1 and WP_093608037.1 and WP_093615139.1 and WP_093615141.1)

119. Putrescine transport in via proton symport
   H+ [periplasm] + Putrescine [periplasm] -> H+ [cytosol] + Putrescine [cytosol]
   Genes: WP_093611596.1

120. Pyruvate transport via sodium symport
   Sodium [periplasm] + Pyruvate [periplasm] -> Sodium [cytosol] + Pyruvate [cytosol]
   Genes: WP_093606986.1

121. D-ribose transport via ABC system (periplasm), EC 3.6.3.17
   ATP [cytosol] + H2O [cytosol] + D-Ribose [periplasm] -> ADP [cytosol] + H+ [cytosol] + Phosphate [cytosol] + D-Ribose [cytosol]
   Genes: WP_093607199.1 or (WP_093607418.1 and WP_093607419.1 and WP_093607420.1) or (WP_093607418.1 and WP_093607419.1 and WP_093607420.1 and WP_093607421.1) or (WP_093607418.1 and WP_093607420.1 and WP_093607421.1 and WP_093611096.1)

122. Salmochelin S4 transport via ABC system periplasm
   ATP [cytosol] + H2O [cytosol] + Salmochelin-S4 [cytosol] -> ADP [cytosol] + H+ [cytosol] + Phosphate [cytosol] + Salmochelin-S4 [periplasm]
   Genes: WP_093615355.1

123. Salicin transport via PEPPyr  periplasm
   Phosphoenolpyruvate [cytosol] + Salicin [periplasm] -> Pyruvate [cytosol] + Salicin 6-phosphate [cytosol]

124. Shikimate transport in via proton symport (periplasm)
   H+ [periplasm] + Shikimate [periplasm] -> H+ [cytosol] + Shikimate [cytosol]
   Genes: WP_093606637.1

125. Sulfoacetate transport via ABC system (periplasm)
   ATP [cytosol] + H2O [cytosol] + Sulfoacetate [periplasm] -> ADP [cytosol] + H+ [cytosol] + Phosphate [cytosol] + Sulfoacetate [cytosol]
   Genes: (WP_093607621.1 and WP_093607622.1 and WP_093607623.1) or (WP_093607752.1 and WP_093613367.1 and WP_093615233.1)

126. D Tartrate facilitated transport periplasm
   D-tartrate [periplasm] <-> D-tartrate [cytosol]

127. Taurine transport via ABC system (periplasm), EC 3.6.3.36
   ATP [cytosol] + H2O [cytosol] + Taurine [periplasm] -> ADP [cytosol] + H+ [cytosol] + Phosphate [cytosol] + Taurine [cytosol]
   Genes: (WP_093607621.1 and WP_093607622.1 and WP_093607623.1) or (WP_093607752.1 and WP_093613367.1 and WP_093615233.1) or (WP_093615546.1 and WP_093615548.1 and WP_093615550.1)

128. Thymidine transport in via proton symport (periplasm)
   H+ [periplasm] + Thymidine [periplasm] <-> H+ [cytosol] + Thymidine [cytosol]

129. L-tryptophan reversible transport via proton symport (periplasm)
   H+ [periplasm] + L-Tryptophan [periplasm] <-> H+ [cytosol] + L-Tryptophan [cytosol]
   Genes: WP_093606826.1

130. L-tyrosine reversible transport via proton symport (periplasm)
   H+ [periplasm] + L-Tyrosine [periplasm] <-> H+ [cytosol] + L-Tyrosine [cytosol]
   Genes: WP_093606826.1

131. UHBZ1t LPAREN pp RPAREN
   H+ [periplasm] + 4-Hydroxybenzoate [periplasm] <-> 4-Hydroxybenzoate [cytosol] + H+ [cytosol]
   Genes: WP_093618269.1

132. Uracil transport in via proton symport (periplasm)
   H+ [periplasm] + Uracil [periplasm] -> H+ [cytosol] + Uracil [cytosol]
   Genes: WP_093608448.1

133. Urea transport via facilitate diffusion (periplasm)
   Urea [periplasm] <-> Urea [cytosol]
   Genes: WP_093614291.1

134. Uridine transport in via proton symport (periplasm)
   H+ [periplasm] + Uridine [periplasm] <-> H+ [cytosol] + Uridine [cytosol]

135. L-valine transport via ABC system (periplasm)
   ATP [cytosol] + H2O [cytosol] + L-Valine [periplasm] -> ADP [cytosol] + H+ [cytosol] + Phosphate [cytosol] + L-Valine [cytosol]
   Genes: (WP_093607322.1 and WP_093607323.1 and WP_093607324.1 and WP_093609837.1 and WP_093609839.1) or (WP_093607326.1 and WP_093609839.1 and WP_093609841.1 and WP_093609843.1 and WP_093610020.1)

136. Xanthosine transport via proton symport (periplasm)
   H+ [periplasm] + Xanthosine [periplasm] <-> H+ [cytosol] + Xanthosine [cytosol]

137. 4-aminobutyrate transport in via proton symport (periplasm)
   4-Aminobutanoate [periplasm] + H+ [periplasm] -> 4-Aminobutanoate [cytosol] + H+ [cytosol]
   Genes: WP_093613191.1

138. 4-aminobutyrate/glutamate antiport (periplasm)
   4-Aminobutanoate [cytosol] + L-Glutamate [periplasm] <-> L-Glutamate [cytosol] + 4-Aminobutanoate [periplasm]
   Genes: WP_093609328.1

139. L-arginine transport via ABC system (periplasm), EC 3.6.3.21
   ATP [cytosol] + H2O [cytosol] + L-Arginine [periplasm] -> ADP [cytosol] + L-Arginine [cytosol] + H+ [cytosol] + Phosphate [cytosol]
   Genes: WP_093607484.1 and WP_093608373.1

140. Arginine/agmatine antiport (periplasm)
   Agmatine [cytosol] + L-Arginine [periplasm] <-> L-Arginine [cytosol] + Agmatine [periplasm]
   Genes: WP_093607761.1

141. Arginine/ornithine antiporter (periplasm)
   Ornithine [cytosol] + L-Arginine [periplasm] <-> L-Arginine [cytosol] + Ornithine [periplasm]
   Genes: WP_093617728.1

142. L-arginine transport out via proton antiport (cytoplasm to periplasm)
   L-Arginine [cytosol] + H+ [periplasm] -> H+ [cytosol] + L-Arginine [periplasm]
   Genes: WP_093615578.1

143. Arsenate reversible transport via symport (periplasm)
   H+ [periplasm] + Arsenate [periplasm] <-> Arsenate [cytosol] + H+ [cytosol]
   Genes: WP_093616399.1

144. Arsenate transporter via sodium antiport (periplasm)
   Arsenate [cytosol] + Sodium [periplasm] -> Sodium [cytosol] + Arsenate [periplasm]
   Genes: WP_093612286.1

145. L-cysteine uptake via ABC system (periplasm), EC 3.6.3.21
   ATP [cytosol] + H2O [cytosol] + L-Cysteine [periplasm] -> ADP [cytosol] + L-Cysteine [cytosol] + H+ [cytosol] + Phosphate [cytosol]
   Genes: WP_093607173.1 and WP_093607485.1 and WP_093608294.1

146. L-cysteine export via facilitated transport
   L-Cysteine [cytosol] -> L-Cysteine [periplasm]
   Genes: WP_093608358.1

147. Glutathione export via ABC system (cytoplasm to periplasm)
   ATP [cytosol] + Reduced glutathione [cytosol] + H2O [cytosol] -> ADP [cytosol] + H+ [cytosol] + Phosphate [cytosol] + Reduced glutathione [periplasm]
   Genes: WP_093606863.1

148. Reduced glutathione via ABC system (periplasm)
   ATP [cytosol] + H2O [cytosol] + Reduced glutathione [periplasm] -> ADP [cytosol] + Reduced glutathione [cytosol] + H+ [cytosol] + Phosphate [cytosol]
   Genes: (WP_093606693.1 and WP_093606694.1 and WP_093606695.1 and WP_093609189.1) or (WP_093606693.1 and WP_093606694.1 and WP_093609189.1 and WP_093612946.1)

149. L-lysine transport via ABC system (periplasm), EC 3.6.3.21
   ATP [cytosol] + H2O [cytosol] + L-Lysine [periplasm] -> ADP [cytosol] + H+ [cytosol] + L-Lysine [cytosol] + Phosphate [cytosol]
   Genes: (WP_093607484.1 and WP_093608373.1) or (WP_093607485.1 and WP_093608294.1 and WP_093608373.1 and WP_093613307.1)

150. L-lysine transport out via proton antiport (cytoplasm to periplasm)
   L-Lysine [cytosol] + H+ [periplasm] -> H+ [cytosol] + L-Lysine [periplasm]
   Genes: WP_093609099.1 or WP_093615578.1

151. Melibiose transport in via symport (periplasm)
   H+ [periplasm] + Melibiose [periplasm] -> H+ [cytosol] + Melibiose [cytosol]
   Genes: WP_093606710.1

152. Melibiose transport in via antiport (periplasm)
   Melibiose [cytosol] + H+ [periplasm] -> H+ [cytosol] + Melibiose [periplasm]
   Genes: WP_093607684.1 or WP_093614346.1

153. Spermidine transport via ABC system (periplasm), EC 3.6.3.31
   ATP [cytosol] + H2O [cytosol] + Spermidine [periplasm] -> ADP [cytosol] + H+ [cytosol] + Phosphate [cytosol] + Spermidine [cytosol]
   Genes: WP_093607881.1 and WP_093607892.1 and WP_093607906.1 and WP_093608325.1

154. Spermidine transport out via proton antiport (periplasm)
   Spermidine [cytosol] + H+ [periplasm] -> H+ [cytosol] + Spermidine [periplasm]
   Genes: WP_093614704.1

155. L-threonine transport via ABC system (periplasm)
   ATP [cytosol] + H2O [cytosol] + L-Threonine [periplasm] -> ADP [cytosol] + H+ [cytosol] + Phosphate [cytosol] + L-Threonine [cytosol]
   Genes: WP_093607326.1 and WP_093609839.1 and WP_093609841.1 and WP_093609843.1 and WP_093610020.1

156. L-threonine efflux transport via proton antiport (periplasm)
   L-Threonine [cytosol] + H+ [periplasm] -> H+ [cytosol] + L-Threonine [periplasm]
   Genes: WP_093610850.1 or WP_093611434.1 or WP_093616764.1 or WP_093617356.1

Genes: WP_093607795.1, WP_093610866.1, WP_093613191.1, WP_093606986.1, WP_093616796.1, WP_093606693.1, WP_093607845.1, WP_093608036.1, WP_093615129.1, WP_093615141.1, WP_093608037.1, WP_093615139.1, WP_093606826.1, WP_093610345.1, WP_093607684.1, WP_093614346.1, WP_093607484.1, WP_093608373.1, WP_093607761.1, WP_093617728.1, WP_093615578.1, WP_093607107.1, WP_093612286.1, WP_093616913.1, WP_093616399.1, WP_093607621.1, WP_093607622.1, WP_093607623.1, WP_093607752.1, WP_093613367.1, WP_093615233.1, WP_093606656.1, WP_093616800.1, WP_093612204.1, WP_093613473.1, WP_093613477.1, WP_093608377.1, WP_093609771.1, WP_093607173.1, WP_093607485.1, WP_093608294.1, WP_093608358.1, WP_093616361.1, WP_093615546.1, WP_093615548.1, WP_093615550.1, WP_093613105.1, WP_093615355.1, WP_093609292.1, WP_093612834.1, WP_093607418.1, WP_093607419.1, WP_093607420.1, WP_093607421.1, WP_093611096.1, WP_093617806.1, WP_093610918.1, WP_093611714.1, WP_093608332.1, WP_093609328.1, WP_093614291.1, WP_093606863.1, WP_093606694.1, WP_093606695.1, WP_093609189.1, WP_093612946.1, WP_093607580.1, WP_093612980.1, WP_093618269.1, WP_093607322.1, WP_093607323.1, WP_093607324.1, WP_093609837.1, WP_093609839.1, WP_093607326.1, WP_093609841.1, WP_093609843.1, WP_093610020.1, WP_093613307.1, WP_093609099.1, WP_093606710.1, WP_093607205.1, WP_093606782.1, WP_093612846.1, WP_093607025.1, WP_093612103.1, WP_093611596.1, WP_093607199.1, WP_093606637.1, WP_093607881.1, WP_093607892.1, WP_093607906.1, WP_093608325.1, WP_093614704.1, WP_093610850.1, WP_093611434.1, WP_093616764.1, WP_093617356.1, WP_093608448.1

Subsystem: Transport, Inner Membrane